Organism: Tepidibacter 8C15b, genome GCF_934924865.1 (Clostridia); 5 of 5 orthologous groups of one pathway present.

- GcvP1, Glycine cleavage system protein P (pyridoxal-binding), N-terminal domain (COG0403; EC 1.4.4.2): M2214_RS06005 (WP_248483788.1, 446 aa)
  N(6)-[(R)-lipoyl]-L-lysyl-[glycine-cleavage complex H protein] + glycine + H(+) = N(6)-[(R)-S(8)-aminomethyldihydrolipoyl]-L-lysyl-[glycine-cleavage complex H protein] + CO2
- GcvP2, Glycine cleavage system protein P (pyridoxal-binding), C-terminal domain (COG1003; EC 1.4.4.2): M2214_RS06010 (WP_248483790.1, 483 aa)
  N(6)-[(R)-lipoyl]-L-lysyl-[glycine-cleavage complex H protein] + glycine + H(+) = N(6)-[(R)-S(8)-aminomethyldihydrolipoyl]-L-lysyl-[glycine-cleavage complex H protein] + CO2
- GcvT, Glycine cleavage system protein T (aminomethyltransferase) (COG0404; EC 2.1.2.10): M2214_RS05995 (WP_248483784.1, 368 aa)
  N(6)-[(R)-S(8)-aminomethyldihydrolipoyl]-L-lysyl-[protein] + (6S)-5,6,7,8-tetrahydrofolate = N(6)-[(R)-dihydrolipoyl]-L-lysyl-[protein] + (6R)-5,10-methylene-5,6,7,8-tetrahydrofolate + NH4(+)
- GcvH, Glycine cleavage system protein H (lipoate-binding) (COG0509): M2214_RS03270 (WP_248482783.1, 124 aa), M2214_RS06000 (WP_248483786.1, 128 aa)
- Lpd, Dihydrolipoyl dehydrogenase (COG1249; EC 1.8.1.4): M2214_RS03240 (WP_248482773.1, 464 aa), M2214_RS03750 (WP_248482953.1, 441 aa), M2214_RS05765 (WP_248483701.1, 58 aa), M2214_RS08065 (WP_248484449.1, 662 aa), M2214_RS14200 (WP_248480085.1, 567 aa)
  N(6)-[(R)-dihydrolipoyl]-L-lysyl-[protein] + NAD(+) = N(6)-[(R)-lipoyl]-L-lysyl-[protein] + NADH + H(+)

Pathway or system: Glycine cleavage.
